# RNA biosynthesis > RNA polymerase II-dependent transcription > transcription initiation > TFIIh basal transcription factor complex > core module > component SSL2/XPB

Organism: Lotus japonicus
Source: MapMan bin assignment (MapMan store resource 543)

Genes assigned to this bin (1):
- lotjagi4g1v0428600

Identifier: 15.3.3.5.1.3
Parent bin: RNA biosynthesis > RNA polymerase II-dependent transcription > transcription initiation > TFIIh basal transcription factor complex > core module
